Enzyme: Cdc25c
Organism: Mus musculus (translated from human by orthology)
Modification: dephosphorylation
Protein name: M-phase inducer phosphatase 3

Substrates and sites (the sources may list a subunit or partner of the modifying enzyme):
Cdk1: Thr14 [DEPOD, HPRD, SIGNOR; PMID 1312880, 11836499, 8440392, 9141461, 9268380, 9585407, 9733650, 10913154, 17634129, 19574738]; Tyr15 [DEPOD, HPRD, SIGNOR; PMID 1312880, 11836499, 8440392, 9141461, 9268380, 9585407, 9733650, 10913154, 19574738, 24643073]